Predicted complex ALKBH5-ALYREF-C19orf47-CCDC9B and others
Organism: Homo sapiens
Complex Portal accession: CPX-22533

Components:
- FXR1 (RNA-binding protein FXR1, UniProt P51114)
- RSPO1 (R-spondin-1, UniProt Q2MKA7)
- NCBP3 (Nuclear cap-binding protein subunit 3, UniProt Q53F19)
- THOC7 (THO complex subunit 7, UniProt Q6I9Y2)
- ALKBH5 (RNA demethylase ALKBH5, UniProt Q6P6C2)
- CCDC9B (Coiled-coil domain-containing protein 9B, UniProt Q6ZUT6)
- ALYREF (THO complex subunit 4, UniProt Q86V81)
- THOC6 (THO complex subunit 6, UniProt Q86W42)
- C19orf47 (Uncharacterized protein C19orf47, UniProt Q8N9M1)
- THOC1 (THO complex subunit 1, UniProt Q96FV9)
- THOC3 (THO complex subunit 3, UniProt Q96J01)
- FYTTD1 (UAP56-interacting factor, UniProt Q96QD9)
- POLDIP3 (Polymerase delta-interacting protein 3, UniProt Q9BY77)
- CHTOP (Chromatin target of PRMT1 protein, UniProt Q9Y3Y2)

hu.MAP: huMAP3_09184.1
Evidence: machine learning method evidence used in automatic assertion (ECO:0008004)